Organism: Paramagnetospirillum marisnigri. Proteins placed by automatic annotation (unreviewed entries).

Other members. Genes: A6A04_05680 (A0A178MCW8)

Pathway: nitrate reduction (assimilation) (nitrogen metabolism) in Paramagnetospirillum marisnigri.
